Organism: Oryza sativa ssp. indica
Source: MapMan bin assignment (PLAZA 5.0)

Ribonucleoprotein (2):
OsR498G0306042000.01, OsR498G0714808700.01

Ribonucleoprotein (1):
OsR498G0816600000.01

Ribonucleoprotein (1):
OsR498G0713551000.01

MapMan bin: RNA processing > organelle machinery > plastidial mRNA stabilisation
Identifier: 16.11.2
Parent bin: RNA processing > organelle machinery
Child terms with annotated genes: RNA processing > organelle machinery > plastidial mRNA stabilisation > ribonucleoprotein (CP29) (2); RNA processing > organelle machinery > plastidial mRNA stabilisation > ribonucleoprotein (CP31) (1); RNA processing > organelle machinery > plastidial mRNA stabilisation > ribonucleoprotein (CP33a) (1)
